Target: Misp
Organism: Rattus norvegicus (translated from human by orthology)
Identifier: A0A8I6GB45

Regulation collected from pathway and interaction resources:
- Signalling regulators without a cited paper, each activates Misp: Akt1 [PhosphoNetworks, Wang]
- Signalling regulators without a cited paper, each acts on Misp: Aurkb [HPRD, PhosphoSite, iPTMnet]
- A0A0G2JSI8 regulates transcription of Misp [HTRIdb; PMID 20610535]
- Binding partners, no direction known: Ezr [HINT, HuRI, IntAct; PMID 33961781, 32296183]